Oxidative phosphorylation in Paraburkholderia fynbosensis

Class: Energy metabolism. Proteins placed by automatic annotation (unreviewed entries).

Member: cytochrome-c oxidase (EC 7.1.1.9). Genes: LMG27177_02101 (A0A6J5FT86), LMG27177_02389 (A0A6J5FVV7), ctaD (LMG27177_05150, A0A6J5GKT4), LMG27177_05410 (A0A6J5GMR6)
  4 Fe(II)-[cytochrome c] + O2 + 8 H(+)(in) = 4 Fe(III)-[cytochrome c] + 2 H2O + 4 H(+)(out) [RHEA:11436]
